L-phenylalanine biosynthesis in Morganella psychrotolerans

Class: Amino-acid biosynthesis. Proteins placed by automatic annotation (unreviewed entries).

Sub-pathway: phenylpyruvate from prephenate
Step 1 of 1: prephenate dehydratase (EC 4.2.1.51); chorismate mutase (EC 5.4.99.5). Genes: AYY18_19520 (A0A1B8HKA2)
  prephenate + H(+) = 3-phenylpyruvate + CO2 + H2O [RHEA:21648]
  chorismate = prephenate [RHEA:13897]

Not placed at a step:
Other members. Genes: AYY18_01705 (A0A1B8HUT1)
